# Exopolysaccharide biosynthesis - Kushneria konosiri
KEGG pathway kus00543
Organism: Kushneria konosiri (Prokaryotes > Bacteria > other Gammaproteobacteria > Kushneria)
Genes are placed on KEGG's reference pathway by orthology. The organism may not use every step.
Class: Metabolism > Glycan biosynthesis and metabolism

Genes
  B9G99_13310: serine O-acetyltransferase [K00640; EC 2.3.1.30]
  B9G99_15985: serine acetyltransferase [K00640; EC 2.3.1.30]
  B9G99_00075: hypothetical protein [K16568]
